Organism: Flavobacterium seoulense. Proteins placed by automatic annotation (unreviewed entries).

Sub-pathway: chorismate from D-erythrose 4-phosphate and phosphoenolpyruvate
Step 3 of 7: 3-dehydroquinate dehydratase (EC 4.2.1.10). Genes: aroQ (FEM21_25330, A0A066WJU1)
  3-dehydroquinate = 3-dehydroshikimate + H2O [RHEA:21096]
Step 5 of 7: shikimate kinase (EC 2.7.1.71). Genes: aroK (FEM21_07870, A0A066WZZ8)
  shikimate + ATP = 3-phosphoshikimate + ADP + H(+) [RHEA:13121]
Step 6 of 7: 3-phosphoshikimate 1-carboxyvinyltransferase (EC 2.5.1.19). Genes: aroA (FEM21_26390, A0A066WTF2)
  3-phosphoshikimate + phosphoenolpyruvate = 5-O-(1-carboxyvinyl)-3-phosphoshikimate + phosphate [RHEA:21256]
Step 7 of 7: chorismate synthase (EC 4.2.3.5). Genes: aroC (FEM21_21290, A0A066WL50)
  5-O-(1-carboxyvinyl)-3-phosphoshikimate = chorismate + phosphate [RHEA:21020]

Pathway: chorismate biosynthesis (metabolic intermediate biosynthesis) in Flavobacterium seoulense.
